Tetrahydrofolate interconversion in Halomonas chromatireducens

Class: One-carbon metabolism. Proteins placed by automatic annotation (unreviewed entries).

Member: glycine hydroxymethyltransferase (EC 2.1.2.1). Genes: glyA2_1 (LOKO_00388, A0A0X8HBE0), glyA2_2 (LOKO_00727, A0A109UL11)
  (6R)-5,10-methylene-5,6,7,8-tetrahydrofolate + glycine + H2O = (6S)-5,6,7,8-tetrahydrofolate + L-serine [RHEA:15481]
Member: methylenetetrahydrofolate reductase (NADH) (EC 1.5.1.54); methylenetetrahydrofolate reductase [NAD(P)H] (EC 1.5.1.20). Genes: metF (LOKO_00050, A0A0X8HAQ8)
  (6S)-5-methyl-5,6,7,8-tetrahydrofolate + NAD(+) = (6R)-5,10-methylene-5,6,7,8-tetrahydrofolate + NADH + H(+) [RHEA:19821]
Member: methenyltetrahydrofolate cyclohydrolase (EC 3.5.4.9); methylenetetrahydrofolate dehydrogenase (NADP(+)) (EC 1.5.1.5). Genes: folD (LOKO_01112, A0A109ULA3)
  (6R)-5,10-methenyltetrahydrofolate + H2O = (6R)-10-formyltetrahydrofolate + H(+) [RHEA:23700]
  (6R)-5,10-methylene-5,6,7,8-tetrahydrofolate + NADP(+) = (6R)-5,10-methenyltetrahydrofolate + NADPH [RHEA:22812]
